Organism: Setaria viridis
Source: MapMan bin assignment (PLAZA 5.0)

Genes assigned to this bin (3):
- LOC117856728 (sister chromatid cohesion 1 protein 4)
- LOC117861042 (sister chromatid cohesion 1 protein 3)
- LOC117863694 (sister chromatid cohesion 1 protein 2)

MapMan bin: Cell cycle organisation > mitosis and meiosis > sister chromatid separation > cohesin regulator complex > mitotic-specific Kleisin-type component SCC1
Identifier: 13.3.4.1.3
Parent bin: Cell cycle organisation > mitosis and meiosis > sister chromatid separation > cohesin regulator complex
